Organism: Amborella trichopoda
Source: MapMan bin assignment (PLAZA 5.0)

Genes assigned to this bin (1):
- ATR0626G131

MapMan bin: Cell wall organisation > cutin and suberin > biosynthesis regulation > transcription factor (SHN)
Identifier: 21.9.3.1
Parent bin: Cell wall organisation > cutin and suberin > biosynthesis regulation
